MapMan bin: Chromatin organisation > nucleosome remodeling > INO80 chromatin remodeling complex > component IES6
Species: Brassica rapa
Database: MapMan bin assignment (PLAZA 5.0)
Identifier: 12.4.3.4
Parent bin: Chromatin organisation > nucleosome remodeling > INO80 chromatin remodeling complex

Genes assigned to this bin (2):
- BraA01t00010Z
- BraA07t28089Z
